Organism: Thermaerobacter marianensis DSM 12885. Proteins placed by automatic annotation (unreviewed entries).

Member: 3-hydroxyacyl-CoA dehydrogenase (EC 1.1.1.35). Genes: Tmar_0897 (E6SJ83)
  a (3S)-3-hydroxyacyl-CoA + NAD(+) = a 3-oxoacyl-CoA + NADH + H(+) [RHEA:22432]

Pathway: fatty acid beta-oxidation (lipid metabolism) in Thermaerobacter marianensis DSM 12885.
